7,8-dihydroneopterin triphosphate biosynthesis in Senegalimassilia anaerobia

Class: Cofactor biosynthesis. Proteins placed by automatic annotation (unreviewed entries).

Sub-pathway: 7,8-dihydroneopterin triphosphate from GTP
Step 1 of 1: GTP cyclohydrolase I (EC 3.5.4.16). Genes: folE (C1880_06030, A0A369L7X4)
  GTP + H2O = 7,8-dihydroneopterin 3'-triphosphate + formate + H(+) [RHEA:17473]
